Fatty acids biosynthesis in Paludicola MB14-C6

Genome GCF_030908625.1 (Clostridia); 9 of 15 orthologous groups present.

- AccA, Acetyl-CoA carboxylase alpha subunit (COG0825; EC 6.4.1.2): RBG61_RS07640 (WP_307942347.1, 267 aa)
  hydrogencarbonate + acetyl-CoA + ATP = malonyl-CoA + ADP + phosphate + H(+)
- AccB, Biotin carboxyl carrier protein (COG0511): RBG61_RS07620 (WP_307942343.1, 153 aa)
- AccD, Acetyl-CoA carboxylase beta subunit (COG0777; EC 6.4.1.2): RBG61_RS07635 (WP_307947221.1, 281 aa)
  hydrogencarbonate + acetyl-CoA + ATP = malonyl-CoA + ADP + phosphate + H(+)
- FabD, Malonyl CoA-acyl carrier protein transacylase (COG0331; EC 2.3.1.39): RBG61_RS07600 (WP_307942338.1, 305 aa)
  holo-[ACP] + malonyl-CoA = malonyl-[ACP] + CoA
- FabH, 3-oxoacyl-[acyl-carrier-protein] synthase III (COG0332; EC 2.3.1.41;EC 2.3.1.180): RBG61_RS07605 (WP_307942339.1, 332 aa)
  a fatty acyl-[ACP] + malonyl-[ACP] + H(+) = a 3-oxoacyl-[ACP] + holo-[ACP] + CO2; malonyl-[ACP] + acetyl-CoA + H(+) = 3-oxobutanoyl-[ACP] + CO2 + CoA
- FabG, 3-oxoacyl-[acyl-carrier-protein] reductase (COG1028; EC 1.1.1.100): RBG61_RS00955 (WP_307944750.1, 276 aa), RBG61_RS02400 (WP_307945373.1, 243 aa), RBG61_RS05395 (WP_307946476.1, 265 aa), RBG61_RS06910 (WP_307947099.1, 240 aa), RBG61_RS07610 (WP_307942340.1, 247 aa)
  a (3R)-hydroxyacyl-[ACP] + NADP(+) = a 3-oxoacyl-[ACP] + NADPH + H(+)
- FabA, 3-hydroxymyristoyl/3-hydroxydecanoyl-[acyl carrier protein] dehydratase (COG0764; EC 4.2.1.59): RBG61_RS07625 (WP_307942345.1, 143 aa)
  a (3R)-hydroxyacyl-[ACP] = a (2E)-enoyl-[ACP] + H2O
- FabB, 3-oxoacyl-[acyl-carrier-protein] synthase (COG0304; EC 2.3.1.41): RBG61_RS07615 (WP_307942341.1, 411 aa)
  a fatty acyl-[ACP] + malonyl-[ACP] + H(+) = a 3-oxoacyl-[ACP] + holo-[ACP] + CO2
- AcpP, Acyl carrier protein (COG0236): RBG61_RS07645 (WP_307947224.1, 76 aa)
Not found in this genome: AccC (COG0439), FabI (COG0623), PaaJ (COG0183), FadB (COG1250), CaiD (COG1024), CaiA (COG1960)
